DNA damage response > interstrand crosslink (ICL) repair
Allium sativum, MapMan bin assignment (PLAZA 5.0)

Identifier: 14.8
Parent bin: DNA damage response
Child terms with annotated genes: DNA damage response > interstrand crosslink (ICL) repair > repair factor (SNM) (1); DNA damage response > interstrand crosslink (ICL) repair > dsDNA helicase (FANCJ) (2)

DNA damage response > interstrand crosslink (ICL) repair > repair factor (SNM) (1):
Asa8G04272

DNA damage response > interstrand crosslink (ICL) repair > dsDNA helicase (FANCJ) (2):
Asa5G05866, Asa5G01854
